# Mismatch repair - Halobacterium litoreum
KEGG pathway hlu03430
Organism: Halobacterium litoreum (Prokaryotes > Archaea > Methanobacteriota > Halobacterium)
Derived from the reference map by orthology, which does not show that the pathway is active here.
Class: Genetic Information Processing > Replication and repair

[Genes]
  mutS (LT972_11940): DNA mismatch repair protein MutS [K03555]
  mutS (LT972_12040): DNA mismatch repair protein MutS [K03555]
  LT972_11920: DNA mismatch repair protein [K07456]
  LT972_14550: endonuclease MutS2 [K07456]
  mutL (LT972_12060): DNA mismatch repair endonuclease MutL [K03572]
  LT972_12750: ATP-dependent helicase [K03657; EC 5.6.2.4]
  LT972_00045: DHH family phosphoesterase [K07462; EC 3.1.-.-]
  ligA (LT972_13865): NAD-dependent DNA ligase LigA [K01972; EC 6.5.1.2]
  LT972_00690: DNA polymerase sliding clamp [K04802]
  LT972_13670: DNA polymerase sliding clamp [K04802]
  LT972_12290: single-stranded DNA binding protein [K07466]
  LT972_08025: ATP-dependent DNA ligase [K10747; EC 6.5.1.1, 6.5.1.6, 6.5.1.7]
